A KEGG organism pathway
Organism: Neorhizobium sp. SOG26 (Prokaryotes > Bacteria > Alphaproteobacteria > Neorhizobium)
Derived from the reference map by orthology, which does not show that the pathway is active here.

## Reactions
* 4-Methylcatechol => 2-Hydroxy-5-methyl-cis,cis-muconic semialdehyde. 4-Methylcatechol + Oxygen <=> 2-Hydroxy-5-methyl-cis,cis-muconic semialdehyde (R05295, EC 1.13.11.2). Catalysed by catechol 2,3-dioxygenase: CYG48_02815.
* 2-Hydroxy-5-methyl-cis,cis-muconate <=> 2-Oxo-5-methyl-cis-muconate (R05389, EC 5.3.2.6). Catalysed by 4-oxalocrotonate tautomerase: CYG48_21045.
* 2,3-Dihydroxytoluene => 2-Hydroxy-6-keto-2,4-heptadienoate. 2,3-Dihydroxytoluene + Oxygen <=> 2-Hydroxy-6-keto-2,4-heptadienoate (R04089, EC 1.13.11.2). Catalysed by catechol 2,3-dioxygenase: CYG48_02815.

## Compounds on the reference map, across all species
Pyruvate; Acetyl-CoA; Acetaldehyde; Propanoyl-CoA; Propanal; 2-Hydroxy-2,4-pentadienoate; Toluate; 2,3-Dihydroxytoluene; 4-Hydroxy-2-oxopentanoate; 2-Hydroxy-6-keto-2,4-heptadienoate; p-Cymene; p-Cumic alcohol; 4-Isopropylbenzaldehyde; p-Cumate; cis-2,3-Dihydroxy-2,3-dihydro-p-cumate; 2,3-Dihydroxy-p-cumate; 2-Hydroxy-3-carboxy-6-oxo-7-methylocta-2,4-dienoate; 2-Hydroxy-6-oxo-7-methylocta-2,4-dienoate; 1,6-Dihydroxy-5-methylcyclohexa-2,4-dienecarboxylate; cis-1,2-Dihydroxy-4-methylcyclohexa-3,5-diene-1-carboxylate; 4-Methylcatechol; 1,2-Dihydroxy-6-methylcyclohexa-3,5-dienecarboxylate; p-Xylene; 4-Methylbenzyl alcohol; p-Tolualdehyde; 2-Hydroxy-5-methyl-cis,cis-muconic semialdehyde; 4-Hydroxy-2-oxohexanoic acid; m-Xylene; 3-Methylbenzaldehyde; m-Methylbenzoate; o-Xylene; 2-Methylbenzyl alcohol; 2-Methylbenzaldehyde; o-Toluate; 3-Methylbenzyl alcohol; 2-Hydroxy-5-methyl-cis,cis-muconate; 2-Oxo-5-methyl-cis-muconate; 2-Hydroxy-cis-hex-2,4-dienoate

This pathway is Xylene degradation - Neorhizobium sp. SOG26.
KEGG pathway neo00622
Class: Metabolism > Xenobiotics biodegradation and metabolism

## Related pathways
* Glycolysis / Gluconeogenesis; Citrate cycle (TCA cycle); Toluene degradation; Propanoate metabolism
